Glutathione metabolism in Dankookia rubra

Class: Sulfur metabolism. Proteins placed by automatic annotation (unreviewed entries).

Member: gamma-glutamyltransferase (EC 2.3.2.2); glutathione gamma-glutamate hydrolase (EC 3.4.19.13). Genes: ggt (E2C06_03850, A0A4R5QMX6)
  an N-terminal (5-L-glutamyl)-[peptide] + an alpha-amino acid = 5-L-glutamyl amino acid + an N-terminal L-alpha-aminoacyl-[peptide] [RHEA:23904]
  an S-substituted glutathione + H2O = an S-substituted L-cysteinylglycine + L-glutamate [RHEA:59468]
  glutathione + H2O = L-cysteinylglycine + L-glutamate [RHEA:28807]
Member: glutathione gamma-glutamate hydrolase (EC 3.4.19.13); gamma-glutamyltransferase (EC 2.3.2.2). Genes: ggt (E2C06_03775, A0A4R5QMH5), ggt (E2C06_00160, A0A4R5QNG7)
  glutathione + H2O = L-cysteinylglycine + L-glutamate [RHEA:28807]
  an N-terminal (5-L-glutamyl)-[peptide] + an alpha-amino acid = 5-L-glutamyl amino acid + an N-terminal L-alpha-aminoacyl-[peptide] [RHEA:23904]
  an S-substituted glutathione + H2O = an S-substituted L-cysteinylglycine + L-glutamate [RHEA:59468]
Member: glutathione gamma-glutamate hydrolase (EC 3.4.19.13); gamma-glutamyltransferase (EC 2.3.2.2). Genes: ggt (E2C06_30325, A0A4R5Q8D8)
  an S-substituted glutathione + H2O = an S-substituted L-cysteinylglycine + L-glutamate [RHEA:59468]
  an N-terminal (5-L-glutamyl)-[peptide] + an alpha-amino acid = 5-L-glutamyl amino acid + an N-terminal L-alpha-aminoacyl-[peptide] [RHEA:23904]
  glutathione + H2O = L-cysteinylglycine + L-glutamate [RHEA:28807]
